Redox homeostasis > ascorbate-based redox regulation > dehydroascorbate reductase (DHAR)
Glycine max, MapMan bin assignment (MapMan store resource 533)

Identifier: 10.5.5
Parent bin: Redox homeostasis > ascorbate-based redox regulation

Genes assigned to this bin (4):
- DHAR1 (DHAR class glutathione S-transferase)
- DHAR2 (DHAR class glutathione S-transferase)
- DHAR3 (dehydroascorbate reductase)
- DHAR4 (DHAR class glutathione S-transferase)
